One subsystem of EMBL GEMs Nocardioides halotolerans DSM 19273, a genome-scale metabolic model of Nocardioides halotolerans DSM 19273: 16 reactions and 17 genes.
The model file names no subsystems; reactions are grouped by the subsystem or pathway that their identifiers have in BiGG, VMH, KEGG or MetaCyc, so a group may be only a fragment of its pathway.

1. Allantoate amidinohydrolase  reversible, EC 3.5.3.4
   Allantoate + H2O <=> (-)-Ureidoglycolate + Urea  (cytosol)
   Genes: WP_051247139.1

2. Phosphoribosylpyrophosphate synthetase, EC 2.7.6.1
   ATP + Alpha-D-Ribose 5-phosphate <=> AMP + H+ + 5-Phospho-alpha-D-ribose 1-diphosphate  (cytosol)
   Genes: WP_028652601.1 or WP_028652949.1

3. ATP phosphoribosyltransferase, EC 2.4.2.17
   ATP + 5-Phospho-alpha-D-ribose 1-diphosphate => Diphosphate + 1-(5-Phosphoribosyl)-ATP  (cytosol)
   Genes: WP_028651989.1

4. Phosphoribosyl-ATP pyrophosphatase, EC 3.6.1.31
   H2O + 1-(5-Phosphoribosyl)-ATP => H+ + Diphosphate + 1-(5-Phosphoribosyl)-AMP  (cytosol)
   Genes: WP_028651988.1

5. Phosphoribosyl-AMP cyclohydrolase, EC 3.5.4.19
   H2O + 1-(5-Phosphoribosyl)-AMP => 1-(5-Phosphoribosyl)-5-[(5-phosphoribosylamino)methylideneamino]imidazole-4-carboxamide  (cytosol)
   Genes: WP_028650644.1

6. 1-(5-phosphoribosyl)-5-[(5-phosphoribosylamino)methylideneamino)imidazole-4-carboxamide isomerase, EC 5.3.1.16
   1-(5-Phosphoribosyl)-5-[(5-phosphoribosylamino)methylideneamino]imidazole-4-carboxamide <=> 5-[(5-phospho-1-deoxyribulos-1-ylamino)methylideneamino]-1-(5-phosphoribosyl)imidazole-4-carboxamide  (cytosol)
   Genes: WP_028650639.1

7. Imidazole-glycerol-3-phosphate synthase, EC 4.1.3.-
   L-Glutamine + 5-[(5-phospho-1-deoxyribulos-1-ylamino)methylideneamino]-1-(5-phosphoribosyl)imidazole-4-carboxamide => 5-Amino-1-(5-Phospho-D-ribosyl)imidazole-4-carboxamide + D-erythro-1-(Imidazol-4-yl)glycerol 3-phosphate + L-Glutamate + H+  (cytosol)
   Genes: WP_028650640.1

8. Imidazoleglycerol-phosphate dehydratase, EC 4.2.1.19
   D-erythro-1-(Imidazol-4-yl)glycerol 3-phosphate => H2O + 3-(Imidazol-4-yl)-2-oxopropyl phosphate  (cytosol)
   Genes: WP_028650637.1

9. Histidinol-phosphate transaminase, EC 2.6.1.9
   L-Glutamate + 3-(Imidazol-4-yl)-2-oxopropyl phosphate => 2-Oxoglutarate + L-Histidinol phosphate  (cytosol)
   Genes: WP_028650114.1 or WP_036563458.1

10. Histidinol-phosphatase, EC 3.1.3.15
   H2O + L-Histidinol phosphate => L-Histidinol + Phosphate  (cytosol)
   Genes: WP_084151807.1

11. Histidinol dehydrogenase, EC 1.1.1.23
   H2O + L-Histidinol + 2 NAD+ => 3 H+ + L-Histidine + 2 NADH  (cytosol)
   Genes: WP_028650636.1

12. Histidase r, EC 4.3.1.3
   L-Histidine => Ammonium + Urocanate  (cytosol)
   Genes: WP_028651445.1

13. Urocanase, EC 4.2.1.49
   H2O + Urocanate => 4-Imidazolone-5-propanoate  (cytosol)
   Genes: WP_028651444.1

14. Imidazolonepropionase, EC 3.5.2.7
   H2O + 4-Imidazolone-5-propanoate => H+ + N-Formimidoyl-L-glutamate  (cytosol)
   Genes: WP_028651432.1

15. FORGLUIH, EC 3.5.3.13
   2 H+ + H2O + N-Formimidoyl-L-glutamate => Ammonia + N-Formyl-L-glutamate  (cytosol)
   Genes: WP_028651433.1

16. N-Formyl-L-glutamate amidohydrolase, EC 3.5.1.68
   H2O + N-Formyl-L-glutamate => Formate + L-Glutamate + 2 H+  (cytosol)

Subsystem: Histidine metabolism